Pathway: Tyrosine metabolism - Vreelandella neptunia ATCC BAA-805
KEGG pathway hnp00350
Organism: Vreelandella neptunia ATCC BAA-805 (Prokaryotes > Bacteria > other Gammaproteobacteria > Vreelandella)
Genes are placed on KEGG's reference pathway by orthology. The organism may not use every step.
Class: Metabolism > Amino acid metabolism

[Tyrosine degradation, tyrosine => homogentisate (module M00044, partly present)]
(1) L-Tyrosine <=> 3-(4-Hydroxyphenyl)pyruvate. L-Tyrosine + 2-Oxoglutarate <=> 3-(4-Hydroxyphenyl)pyruvate + L-Glutamate (R00734, EC 2.6.1.1, 2.6.1.9). Catalysed by aspartate aminotransferase: SR894_09170; histidinol-phosphate aminotransferase: SR894_02805, hisC (SR894_17150).
(2) 3-(4-Hydroxyphenyl)pyruvate => Homogentisate. 3-(4-Hydroxyphenyl)pyruvate + Oxygen <=> Homogentisate + CO2 (R02521, EC 1.13.11.27). Catalysed by 4-hydroxyphenylpyruvate dioxygenase: hppD (SR894_19625).
(3) Homogentisate => 4-Maleylacetoacetate. Homogentisate + Oxygen <=> 4-Maleylacetoacetate (R02519, EC 1.13.11.5). Catalysed by homogentisate 1,2-dioxygenase: hmgA (SR894_19585).
(4) 4-Maleylacetoacetate <=> 4-Fumarylacetoacetate (R03181, EC 5.2.1.2). Catalysed by maleylacetoacetate isomerase: maiA (SR894_19595).
(5) 4-Fumarylacetoacetate => Acetoacetate + Fumarate. Acetoacetate + Fumarate <=> 4-Fumarylacetoacetate + H2O (R01364, EC 3.7.1.2). Catalysed by fumarylacetoacetate (FAA) hydrolase: SR894_19590.

[Homoprotocatechuate degradation, homoprotocatechuate => 2-oxohept-3-enedioate (module M00533, partly present)]
(1) 3,4-Dihydroxyphenylacetate <=> 2-Hydroxy-5-carboxymethylmuconate semialdehyde. 3,4-Dihydroxyphenylacetate + Oxygen <=> 2-Hydroxy-5-carboxymethylmuconate semialdehyde (R03303, EC 1.13.11.15). Catalysed by 3,4-dihydroxyphenylacetate 2,3-dioxygenase: hpaD (SR894_19375).
(2) 2-Hydroxy-5-carboxymethylmuconate semialdehyde <=> 5-Carboxymethyl-2-hydroxymuconate. 2-Hydroxy-5-carboxymethylmuconate semialdehyde + NAD+ + H2O <=> 5-Carboxymethyl-2-hydroxymuconate + NADH + H+ (R04418, EC 1.2.1.60). Catalysed by 5-carboxymethyl-2-hydroxymuconic-semialdehyde dehydrogenase: hpaE (SR894_19350).
(3) 5-Carboxymethyl-2-hydroxymuconate <=> 5-Carboxy-2-oxohept-3-enedioate (R04379, EC 5.3.3.10). Catalysed by 5-carboxymethyl-2-hydroxymuconate isomerase: SR894_19345.
(4) 5-Carboxy-2-oxohept-3-enedioate => 2-Hydroxyhepta-2,4-dienedioate. Reaction R04380. No gene is listed for this step.
(5) 2-Hydroxyhepta-2,4-dienedioate <=> 2-Oxohept-3-enedioate. Reaction R04134. No gene is listed for this step.

[Further reactions]
  3,4-Dihydroxyphenylacetaldehyde => 3,4-Dihydroxyphenylacetate. 3,4-Dihydroxyphenylacetaldehyde + NAD+ + H2O <=> 3,4-Dihydroxyphenylacetate + NADH + H+ (R03300, EC 1.2.1.39). Catalysed by phenylacetaldehyde dehydrogenase: SR894_19310, SR894_19465.
  4-Hydroxyphenylacetaldehyde <=> 4-Hydroxyphenylacetate. 4-Hydroxyphenylacetaldehyde + NAD+ + H2O <=> 4-Hydroxyphenylacetate + NADH + H+ (R02695, EC 1.2.1.39). Catalysed by phenylacetaldehyde dehydrogenase: SR894_19310, SR894_19465.
  2,5-Dihydroxybenzoate => Maleylpyruvate. 2,5-Dihydroxybenzoate + Oxygen <=> Maleylpyruvate (R02656, EC 1.13.11.4). Catalysed by gentisate 1,2-dioxygenase: SR894_21650.
  4-Hydroxyphenylacetaldehyde => 4-Hydroxyphenylethanol. 4-Hydroxyphenylethanol + NAD+ <=> 4-Hydroxyphenylacetaldehyde + NADH + H+ (R04304, EC 1.1.1.90). Catalysed by aryl-alcohol dehydrogenase: SR894_21700.
  2-Hydroxyhepta-2,4-dienedioate => 2,4-Dihydroxyhept-2-enedioate. 2-Hydroxyhepta-2,4-dienedioate + H2O <=> 2,4-Dihydroxyhept-2-enedioate (R06897, EC 4.2.1.-). Catalysed by 2-oxo-hept-3-ene-1,7-dioate hydratase: SR894_19365.
  2,4-Dihydroxyhept-2-enedioate => Succinate semialdehyde. Succinate semialdehyde + Pyruvate <=> 2,4-Dihydroxyhept-2-enedioate (R01647, EC 4.1.2.52). Catalysed by 4-hydroxy-2-oxoheptanedioate aldolase: SR894_04430, SR894_14400, hpaI (SR894_19380).
  Succinate semialdehyde => Succinate. Succinate semialdehyde + NAD+ + H2O <=> Succinate + NADH + H+ (R00713, EC 1.2.1.16). Catalysed by succinate-semialdehyde dehydrogenase / glutarate-semialdehyde dehydrogenase: SR894_08915, SR894_14560, SR894_18390, gabD (SR894_19385), SR894_19890.
  Succinate semialdehyde => Succinate. Succinate semialdehyde + NADP+ + H2O <=> Succinate + NADPH + H+ (R00714, EC 1.2.1.16, 1.2.1.79). Catalysed by succinate-semialdehyde dehydrogenase / glutarate-semialdehyde dehydrogenase: SR894_08915, SR894_14560, SR894_18390, gabD, SR894_19890.
  2-Oxohept-3-enedioate => 2,4-Dihydroxyhept-2-enedioate. 2-Oxohept-3-enedioate + H2O <=> 2,4-Dihydroxyhept-2-enedioate (R04132, EC 4.2.1.-). Catalysed by 2-oxo-hept-3-ene-1,7-dioate hydratase: SR894_19365.
  3,4-Dihydroxyphenylethyleneglycol <=> 3,4-Dihydroxymandelaldehyde. 3,4-Dihydroxyphenylethyleneglycol + NAD+ <=> 3,4-Dihydroxymandelaldehyde + NADH + H+ (R04880, EC 1.1.1.1). Catalysed by alcohol dehydrogenase: SR894_22195; S-(hydroxymethyl)glutathione dehydrogenase / alcohol dehydrogenase: SR894_14990; alcohol dehydrogenase, propanol-preferring: adhP (SR894_15500), SR894_22195.

[Other genes on the map]
  SR894_22245: tyramine oxidase subunit
